EMBL GEMs Roseivirga seohaensis SW 152: Amino Acid Metabolism
Organism: Roseivirga seohaensis SW 152
4 reactions and 4 genes.
The model file names no subsystems; reactions are grouped by the subsystem or pathway that their identifiers have in BiGG, VMH, KEGG or MetaCyc, so a group may be only a fragment of its pathway.

reaction | equation | compartment | EC | gene rule | PMID
L-alanine dehydrogenase | L-Alanine + H2O + NAD+ → H+ + NADH + Ammonium + Pyruvate | cytosol | 1.4.1.1 | WP_062299533.1 or WP_062302376.1 | -
PUTA3 | L-Glutamate 5-semialdehyde + H2O + NAD+ → L-Glutamate + 2 H+ + NADH | cytosol | 1.2.1.88 | WP_062300088.1 | -
Ornithine transacetylase | N2-Acetyl-L-ornithine + L-Glutamate ⇌ N-Acetyl-L-glutamate + Ornithine | cytosol | 2.3.1.35 | WP_053224045.1 | -
Phosphoserine:homoserine phosphotransferase | L-Homoserine + O-Phospho-L-serine → O-Phospho-L-homoserine + L-Serine | cytosol | - | - | -

Genes: WP_062299533.1, WP_062302376.1, WP_053224045.1, WP_062300088.1